# Bacterial chemotaxis - Algimonas porphyrae
KEGG pathway apop02030
Organism: Algimonas porphyrae (Prokaryotes > Bacteria > Alphaproteobacteria > Algimonas)
Projected from a reference pathway through KEGG orthologs, so not all of it need apply to this organism.
Only part of this genome's gene assignments is listed here.
Class: Cellular Processes > Cell motility

## Interactions and regulation (reference wiring, genes placed by orthology)
  AB6B39_04945 [fliG] acts indirectly on motA.

## Genes
  AB6B39_04945: FliG C-terminal domain-containing protein [K02410]
  motA (AB6B39_04980): chemotaxis protein MotA [K02556]
